Folate biosynthesis in unclassified Alistipes (metagenomic species pangenome msp_1841)
Subsystem of Gut microbiome atlas model msp_1841, a genome-scale metabolic model of unclassified Alistipes (metagenomic species pangenome msp_1841). It holds 12 reactions.
The model file names no subsystems; reactions are grouped by the subsystem or pathway that their identifiers have in BiGG, VMH, KEGG or MetaCyc, so a group may be only a fragment of its pathway.

- H2O + GTP -> Formamidopyrimidine nucleoside triphosphate in the cytosol. GTP 7,8-8,9-dihydrolase (EC 3.5.4.16), no gene assigned.
- H2O + Formamidopyrimidine nucleoside triphosphate <-> Formate + H+ + 2,5-Diaminopyrimidine nucleoside triphosphate in the cytosol. Formamidopyrimidine nucleoside triphosphate 7,8-8,9-dihydrolase (EC 3.5.4.16), no gene assigned.
- 2,5-Diaminopyrimidine nucleoside triphosphate <-> 2,5-Diamino-6-(5'-triphosphoryl-3',4'-trihydroxy-2'-oxopentyl)- amino-4-oxopyrimidine in the cytosol. GTP 7,8-8,9-dihydrolase (EC 3.5.4.16, 6.-.-.-), no gene assigned.
- 2,5-Diamino-6-(5'-triphosphoryl-3',4'-trihydroxy-2'-oxopentyl)- amino-4-oxopyrimidine -> H2O + 7,8-Dihydroneopterin 3'-triphosphate in the cytosol. 2-Amino-4-hydroxy-6-(erythro-1,2,3-trihydroxypropyl) (EC 3.5.4.16), no gene assigned.
- 7,8-Dihydroneopterin 3'-triphosphate <-> H+ + Triphosphate + 6-Pyruvoyltetrahydropterin in the cytosol. 2-Amino-4-hydroxy-6-(erythro-1,2,3-trihydroxypropyl) (EC 4.2.3.12), no gene assigned.
- 3 H2O + 7,8-Dihydroneopterin 3'-triphosphate -> 3 Phosphate + 3 H+ + Dihydroneopterin in the cytosol. 2-Amino-4-hydroxy-6-(erythro-1,2,3-trihydroxypropyl) (EC 3.1.3.1), no gene assigned.
- Dihydroneopterin <-> Glycolaldehyde + 6-hydroxymethyl dihydropterin in the cytosol. 2-Amino-4-hydroxy-6-(D-erythro-1,2,3-trihydroxypropyl)-7,8- (EC 4.1.2.25), no gene assigned.
- ABEE + 6-hydroxymethyl dihydropterin -> H2O + Dihydropteroate in the cytosol. 2-Amino-4-hydroxy-6-hydroxymethyl-7,8-dihydropteridine:4- (EC 2.5.1.15), no gene assigned.
- ATP + L-Glutamate + Dihydropteroate -> ADP + Phosphate + H+ + Dihydrofolate in the cytosol. 7,8-dihydropteroate:L-glutamate ligase (ADP-forming) (EC 6.3.2.12, 6.3.2.17), no gene assigned.
- ATP + 6-hydroxymethyl dihydropterin -> AMP + 2-Amino-4-hydroxy-6-hydroxymethyl-7-8-dihydropteridinediphosphate in the cytosol. ATP:2-amino-4-hydroxy-6-hydroxymethyl-7,8-dihydropteridine (EC 2.7.6.3), no gene assigned.
- ABEE + 2-Amino-4-hydroxy-6-hydroxymethyl-7-8-dihydropteridinediphosphate -> PPi + Dihydropteroate in the cytosol. 2-Amino-4-hydroxy-6-hydroxymethyl-7,8-dihydropteridine- (EC 2.5.1.15), no gene assigned.
- ATP + L-Glutamate + Tetrahydrofolate -> ADP + Phosphate + H+ + THF-L-glutamate in the cytosol. Tetrahydrofolate:L-glutamate gamma-ligase (ADP-forming) (EC 6.3.2.17), no gene assigned.